Organism: Wansuia hejianensis. Proteins placed by automatic annotation (unreviewed entries).

Other members. Genes: lspA (H9Q79_04670, A0A7G9GFK5)

Pathway: lipoprotein biosynthesis (signal peptide cleavage) (protein modification) in Wansuia hejianensis.
